Pathway: Chloroalkane and chloroalkene degradation - Caproiciproducens sp. NJN-50
KEGG pathway capr00625
Organism: Caproiciproducens sp. NJN-50 (Prokaryotes > Bacteria > Clostridia > Caproiciproducens)
Projected from a reference pathway through KEGG orthologs, so not all of it need apply to this organism.
Only part of this genome's gene assignments is listed here.
Class: Metabolism > Xenobiotics biodegradation and metabolism

Reactions:
- Chloroacetaldehyde => Chloroacetic acid. Chloroacetaldehyde + NAD+ + H2O <=> Chloroacetic acid + NADH + H+ (R05286, EC 1.2.1.3). Catalysed by aldehyde dehydrogenase (NAD+): EQM14_03370, EQM14_09465.
- trans-3-Chloroallyl aldehyde => trans-3-Chloroacrylic acid. trans-3-Chloroallyl aldehyde + H2O <=> trans-3-Chloroacrylic acid + 2 H+ (R05237, EC 1.2.1.3). Catalysed by aldehyde dehydrogenase (NAD+): EQM14_03370, EQM14_09465.
- cis-3-Chloroallyl aldehyde => cis-3-Chloroacrylic acid. cis-3-Chloroallyl aldehyde + H2O <=> cis-3-Chloroacrylic acid + 2 H+ (R05238, EC 1.2.1.3). Catalysed by aldehyde dehydrogenase (NAD+): EQM14_03370, EQM14_09465.
- Acetylene => Ethylene. Acetylene + Reduced ferredoxin + 2 H+ + ATP + H2O <=> Ethylene + Oxidized ferredoxin + ADP + Orthophosphate (R05496, EC 1.18.6.1). Catalysed by nitrogenase molybdenum-iron protein alpha chain: EQM14_11915; nitrogenase iron protein NifH: nifH (EQM14_11955); nitrogenase molybdenum-iron protein beta chain: EQM14_11920.
